# Predicted complex GLCCI1-HMMR-SACK1D-SECISBP2L
Organism: Homo sapiens
Complex Portal accession: CPX-15863

Components:
- HMMR (Hyaluronan mediated motility receptor, UniProt O75330)
- GLCCI1 (Glucocorticoid-induced transcript 1 protein, UniProt Q86VQ1)
- SECISBP2L (Selenocysteine insertion sequence-binding protein 2-like, UniProt Q93073)
- SACK1D (Scaffolding CK1 anchoring protein D, UniProt Q9H4H8)

hu.MAP: huMAP3_02248.1
Evidence: machine learning method evidence used in automatic assertion (ECO:0008004)